β-caryophyllene biosynthesis

Organism: Zea mays M162W
Source: MaizeGDB_E2P2_M162W E2P2 pathway table (computationally predicted pathway/genome database)

Identifier: PWY-6275
Pathway class: Sesquiterpenoid Biosynthesis
Linked pathways: (2E,6E)-farnesyl diphosphate -> trans, trans-farnesyl diphosphate biosynthesis
Evidence in the reference record: experimental
References: PMID 18574142

Summary (from the reference record of this pathway):
beta-caryophyllene is bicyclic sesquiterpenoid found in the essential oils of Cannabis sativa, Clove and rosemary. The beta-caryophyllene is the first dietary cannabinoid approved by FDA. It selectively binds to the cannabinoid receptor type 1 (CB1) and (CB2). It is used in the treatment regimens of inflamation, pain, osteoporosis and atheroscelerosis [PMID 18574142]. (E)-BCP is identified as a functional nonpsychoactive CB2 receptor ligand in foodstuff and as a macrocyclic antiinflammatory cannabinoid in Cannabis [PMID 18574142]. As a component of clove oil extracted from syzigium, used in herbal medicine to treat pain, it is shown to posses aneasthetic activity [PMID 11482764]. Since it is extensively used as a fragrance chemical in food and cosmetics, its allergen potential was evaluated and shown that it rapidly oxidizes upon exposure to air and the caryophyllene oxide can be a mild skin allergen [PMID 16226832]. The enzyme that catalyzes the cyclization of FPP to form beta-caryophyllene has been characterized from a number of plant species included maize where it has been shown that this trait was lost and regained during cycles of domestication [PMID 18296628].

Reaction steps:
1. (2E,6E)-farnesyl diphosphate => (-)-β-elemene + diphosphate (EC 4.2.3; RXN-8432)
   no enzyme is linked to this step in the database
2. (2E,6E)-farnesyl diphosphate => α-humulene + diphosphate (EC 4.2.3.104; RXN-8415)
   enzyme: alpha-humulene synthase, encoded by Zm00033ab017870, Zm00033ab018220, Zm00033ab020830, Zm00033ab044070, Zm00033ab295570, Zm00033ab416820, Zm00033ab441050
3. (2E,6E)-farnesyl diphosphate => (-)-β-caryophyllene + diphosphate (EC 4.2.3.57; RXN-8414)
   enzyme: (-)-beta-caryophyllene synthase, encoded by Zm00033ab017870, Zm00033ab018220, Zm00033ab020830, Zm00033ab044070, Zm00033ab295570, Zm00033ab416820, Zm00033ab436940, Zm00033ab438230, Zm00033ab441050, Zm00033ab441060, Zm00033ab441070
   follows step 1

Genes (11): Zm00033ab017870, Zm00033ab018220, Zm00033ab020830, Zm00033ab044070, Zm00033ab295570, Zm00033ab416820, Zm00033ab441050, Zm00033ab436940, Zm00033ab438230, Zm00033ab441060, Zm00033ab441070
